5-phospho-alpha-D-ribose 1-diphosphate biosynthesis in Aquicella siphonis

Class: Metabolic intermediate biosynthesis. Proteins placed by automatic annotation (unreviewed entries).

Sub-pathway: 5-phospho-alpha-D-ribose 1-diphosphate from D-ribose 5-phosphate (route I)
Step 1 of 1: ribose-phosphate diphosphokinase (EC 2.7.6.1). Genes: prs_1 (AQUSIP_20220, A0A5E4PJT7)
  D-ribose 5-phosphate + ATP = 5-phospho-alpha-D-ribose 1-diphosphate + AMP + H(+) [RHEA:15609]

Not placed at a step:
Member: phosphopentomutase (EC 5.4.2.7). Genes: deoB (AQUSIP_21400, A0A5E4PKE2)
  alpha-D-ribose 1-phosphate = D-ribose 5-phosphate [RHEA:18793]
  2-deoxy-alpha-D-ribose 1-phosphate = 2-deoxy-D-ribose 5-phosphate [RHEA:27658]
